DNA replication - Mycoplasma wenyonii
KEGG pathway mwe03030
Organism: Mycoplasma wenyonii (Prokaryotes > Bacteria > Mycoplasmatota > Mycoplasma)
Genes are placed on KEGG's reference pathway by orthology. The organism may not use every step.
Class: Genetic Information Processing > Replication and repair

A complex network of interacting proteins and enzymes is required for DNA replication. Generally, DNA replication follows a multistep enzymatic pathway. At the DNA replication fork, a DNA helicase (DnaB or MCM complex) precedes the DNA synthetic machinery and unwinds the duplex parental DNA in cooperation with the SSB or RPA. On the leading strand, replication occurs continuously in a 5 to 3 direction, whereas on the lagging strand, DNA replication occurs discontinuously by synthesis and joining of short Okazaki fragments. In prokaryotes, the leading strand replication apparatus consists of a DNA polymerase (pol III core), a sliding clamp (beta), and a clamp loader (gamma delta complex). The DNA primase (DnaG) is needed to form RNA primers. Normally, during replication of the lagging-strand DNA template, an RNA primer is removed either by an RNase H or by the 5 to 3 exonuclease activity of DNA pol I, and the DNA ligase joins the Okazaki fragments. In eukaryotes, three DNA polymerases (alpha, delta, and epsilon) have been identified. DNA primase forms a permanent complex with DNA polymerase alpha. PCNA and RFC function as a clamp and a clamp loader. FEN 1 and RNase H1 remove the RNA from the Okazaki fragments and DNA ligase I joins the DNA.

Genes:
WEN_00690: DNA polymerase III subunit alpha [K02337; EC 2.7.7.7]
WEN_02795: DNA polymerase III polC-type [K03763; EC 2.7.7.7]
WEN_03360: DNA polymerase III subunits gamma and tau [K02343; EC 2.7.7.7]
WEN_00010: DNA polymerase III subunit beta [K02338; EC 2.7.7.7]
WEN_00100: Replicative DNA helicase, DnaB [K02314; EC 5.6.2.3]
WEN_01045: DNA primase [K02316; EC 2.7.7.101]
WEN_00090: single-stranded DNA-binding protein [K03111]
WEN_00545: ribonuclease HIII [K03471; EC 3.1.26.4]
WEN_02870: DNA ligase [K01972; EC 6.5.1.2]
